Pathway: Type I diabetes mellitus - Desmodus rotundus (common vampire bat)
KEGG pathway dro04940
Organism: Desmodus rotundus (common vampire bat) (Eukaryotes > Animals > Mammals > Chiroptera)
Derived from the reference map by orthology, which does not show that the pathway is active here.
Class: Human Diseases > Endocrine and metabolic disease

Type I diabetes mellitus is a disease that results from autoimmune destruction of the insulin-producing beta-cells. Certain beta-cell proteins act as autoantigens after being processed by antigen-presenting cell (APC), such as macrophages and dendritic cells, and presented in a complex with MHC-II molecules on the surface of the APC. Then immunogenic signals from APC activate CD4+ T cells, predominantly of the Th1 subset. Antigen-activated Th1 cells produce IL-2 and IFNgamma. They activate macrophages and cytotoxic CD8+ T cells, and these effector cells may kill islet beta-cells by one or both of two types of mechanisms: (1) direct interactions of antigen-specific cytotoxic T cells with a beta-cell autoantigen-MHC-I complex on the beta-cell, and (2) non-specific inflammatory mediators, such as free radicals/oxidants and cytokines (IL-1, TNFalpha, TNFbeta, IFNgamma). Type I diabetes is a polygenic disease. One of the principle determining genetic factors in diabetes incidence is the inheritance of mutant MHC-II alleles. Another plausible candidate gene is the insulin gene.

## Interactions and regulation (reference wiring, genes placed by orthology)
CD80/CD86 activates CD28.
FASLG activates FAS.

## Genes
CPE (112312334): carboxypeptidase E [K01294; EC 3.4.17.10]
112296490: granzyme B-like [K01353; EC 3.4.21.79]
112296591: granzyme H-like [K01353; EC 3.4.21.79]
GAD1 (112305780): glutamate decarboxylase 1 isoform X1 [K01580; EC 4.1.1.15]
GAD2 (112318752): glutamate decarboxylase 2 [K01580; EC 4.1.1.15]
TNF (112302067): tumor necrosis factor isoform X1 [K03156]
HSPD1 (112308077): 60 kDa heat shock protein, mitochondrial [K04077; EC 5.6.1.7]
IL1A (112303128): interleukin-1 alpha [K04383]
FASLG (112297049): tumor necrosis factor ligand superfamily member 6 [K04389]
FAS (112307358): tumor necrosis factor receptor superfamily member 6 [K04390]
IL1B (112302944): interleukin-1 beta [K04519]
IFNG (112319176): interferon gamma [K04687]
IL12A (112304655): interleukin-12 subunit alpha [K05406]
CD80 (112320475): T-lymphocyte activation antigen CD80 [K05412]
CD86 (112320646): T-lymphocyte activation antigen CD86 [K05413]
IL12B (112319648): interleukin-12 subunit beta [K05425]
IL2 (112312503): interleukin-2 [K05429]
LTA (112302069): lymphotoxin-alpha [K05468]
CD28 (112307972): T-cell-specific surface glycoprotein CD28 [K06470]
112297492: RLA class I histocompatibility antigen, alpha chain 11/11-like [K06751]
112302342: patr class I histocompatibility antigen, A-126 alpha chain-like [K06751]
112302447: H-2 class I histocompatibility antigen, Q9 alpha chain-like [K06751]
112302469: patr class I histocompatibility antigen, A-126 alpha chain-like [K06751]
112313872: patr class I histocompatibility antigen, alpha chain E-like [K06751]
112313873: patr class I histocompatibility antigen, A-2 alpha chain-like [K06751]
112313875: patr class I histocompatibility antigen, A-126 alpha chain-like [K06751]
112313876: patr class I histocompatibility antigen, B-1 alpha chain-like [K06751]
112313879: LOW QUALITY PROTEIN: HLA class I histocompatibility antigen, B-39 alpha chain-like [K06751]
112313880: HLA class I histocompatibility antigen, B-15 alpha chain-like [K06751]
112314045: HLA class I histocompatibility antigen, A-36 alpha chain-like isoform X1 [K06751]
112314059: saoe class I histocompatibility antigen, A alpha chain-like isoform X1 [K06751]
112314061: patr class I histocompatibility antigen, A-126 alpha chain-like isoform X1 [K06751]
112314062: HLA class I histocompatibility antigen, B-48 alpha chain-like [K06751]
112314063: patr class I histocompatibility antigen, A-126 alpha chain-like [K06751]
112314064: patr class I histocompatibility antigen, A-126 alpha chain-like [K06751]
112302159: DLA class II histocompatibility antigen, DR-1 beta chain-like [K06752]
112302160: SLA class II histocompatibility antigen, DQ haplotype D alpha chain-like [K06752]
112302240: HLA class II histocompatibility antigen, DM beta chain isoform X1 [K06752]
112302328: HLA class II histocompatibility antigen, DR alpha chain [K06752]
112302354: HLA class II histocompatibility antigen, DM alpha chain [K06752]
PTPRN (112307767): receptor-type tyrosine-protein phosphatase-like N [K07817; EC 3.1.3.48]
PTPRN2 (112308322): receptor-type tyrosine-protein phosphatase N2 [K07817; EC 3.1.3.48]
PRF1 (112305296): perforin-1 [K07818]
ICA1 (112319780): islet cell auto antigen 1 [K19863]
